Bacteriochlorophyll biosynthesis in Plectonema cf. radiosum LEGE 06105

Class: Porphyrin-containing compound metabolism. Proteins placed by automatic annotation (unreviewed entries).

Member: ferredoxin:protochlorophyllide reductase (ATP-dependent) (EC 1.3.7.7). Genes: chlB (IQ247_12645, A0A8J7K302)
  chlorophyllide a + oxidized 2[4Fe-4S]-[ferredoxin] + 2 ADP + 2 phosphate = protochlorophyllide a + reduced 2[4Fe-4S]-[ferredoxin] + 2 ATP + 2 H2O [RHEA:28202]
